Glycogen metabolism in Marinomonas fungiae

Class: Glycan biosynthesis. Proteins placed by automatic annotation (unreviewed entries).

Other members. Genes: Ga0061065_101336 (A0A0K6IHF3)
